Phytohormone action > signalling peptides > CRP (cysteine-rich-peptide) category > EPF/EPFL-peptide activity > EPF/EPFL-precursor polypeptide
Aquilegia oxysepala, MapMan bin assignment (PLAZA 5.0)

Identifier: 11.10.2.3.1
Parent bin: Phytohormone action > signalling peptides > CRP (cysteine-rich-peptide) category > EPF/EPFL-peptide activity

Genes assigned to this bin (9):
Aqoxy1G02602, Aqoxy2G03459, Aqoxy4G02364, Aqoxy5G00406, Aqoxy6G00503, Aqoxy6G00752, Aqoxy6G01533, Aqoxy7G01180, Aqoxy7G03687
